Pseudomonas nicosulfuronedens S14 (Dengtongchu/Genome-metabolic-model): Alternate Carbon and Nitrogen source, Nucleotide Metabolism
Organism: Pseudomonas nicosulfuronedens
4 reactions and 4 genes.
The model file names no subsystems; reactions are grouped by the subsystem or pathway that their identifiers have in BiGG, VMH, KEGG or MetaCyc, so a group may be only a fragment of its pathway.

1. Beta ureidopropionase (BUP)
   3-Ureidoisobutyrate + H2O + 2 H+ -> L-3-Amino-isobutanoate + CO2 + Ammonium  (cytosol)
   Genes: NODE_7_length_319755_cov_42_282197_84

2. Urate oxidase (URO_c), EC 1.7.3.3
   H2O + O2 + Urate -> 5-Hydroxyisourate + Hydrogen peroxide + H+  (cytosol)
   Genes: NODE_10_length_162448_cov_42_385656_14

3. Hydroxyisourate hydrolase (HIUH_c), EC 3.5.2.17
   5-Hydroxyisourate + H2O <-> 5-Hydroxy-2-oxo-4-ureido-2,5-dihydro-1H-imidazole-5-carboxylate  (cytosol)
   Genes: NODE_10_length_162448_cov_42_385656_118

4. 5-Hydroxy-2-oxo-4-ureido-2,5-dihydro-1H-imidazole-5-carboxylate decarboxylase, spontaneous (5HPUDICDC_c)
   5-Hydroxy-2-oxo-4-ureido-2,5-dihydro-1H-imidazole-5-carboxylate + H+ -> Allantoin + CO2  (cytosol)
   Genes: NODE_10_length_162448_cov_42_385656_120